Lipoprotein biosynthesis (N-acyl transfer) in Kushneria phyllosphaerae

Class: Protein modification. Proteins placed by automatic annotation (unreviewed entries).

Member: apolipoprotein N-acyltransferase (EC 2.3.1.269). Genes: lnt_1 (KSP9073_00682, A0A2R8CIH5), lnt_2 (KSP9073_03235, A0A2R8CQL2)
  N-terminal S-1,2-diacyl-sn-glyceryl-L-cysteinyl-[lipoprotein] + a glycerophospholipid = N-acyl-S-1,2-diacyl-sn-glyceryl-L-cysteinyl-[lipoprotein] + a 2-acyl-sn-glycero-3-phospholipid + H(+) [RHEA:48228]
